Primary bile acid biosynthesis in unclassified Clostridiales 2 (metagenomic species pangenome msp_1037)
Subsystem of Gut microbiome atlas model msp_1037, a genome-scale metabolic model of unclassified Clostridiales 2 (metagenomic species pangenome msp_1037). It holds 8 reactions.
The model file names no subsystems; reactions are grouped by the subsystem or pathway that their identifiers have in BiGG, VMH, KEGG or MetaCyc, so a group may be only a fragment of its pathway.

1. Taurocholate amidohydrolase (rxn02015), EC 3.5.1.24
   H2O + Taurocholate ⇌ Taurine + Cholate  (cytosol)

2. Choloyl-CoA:glycine N-choloyltransferase (rxn02640), EC 2.3.1.65
   Taurine + Choloyl-CoA → CoA + H+ + Taurocholate  (cytosol)

3. chenodeoxycholoyltaurine amidohydrolase (rxn02796), EC 3.5.1.24, 3.5.1.74
   H2O + Taurochenodeoxycholate ⇌ Taurine + Chenodiol  (cytosol)

4. 3alpha,7alpha-dihydroxy-5beta-cholanoyl-CoA:taurineN-choloyltransferase (rxn14228), EC 2.3.1.65
   Taurine + Chenodeoxycholoyl-CoA ⇌ CoA + Taurochenodeoxycholate  (cytosol)

5. Glycochenodeoxycholate amidohydrolase (rxn02795), EC 3.5.1.24
   H2O + Glycochenodeoxycholate ⇌ Glycine + Chenodiol  (cytosol)

6. Choloyl-CoA:glycine N-choloyltransferase (rxn02638), EC 2.3.1.65
   Glycine + Choloyl-CoA → CoA + H+ + Glycocholate  (cytosol)

7. Glycocholate amidohydrolase (rxn04068), EC 3.5.1.24
   H2O + Glycocholate ⇌ Glycine + Cholate  (cytosol)

8. 3alpha,7alpha-dihydroxy-5beta-cholanoyl-CoA:glycineN-choloyltransferase (rxn14193), EC 2.3.1.65
   Glycine + Chenodeoxycholoyl-CoA → CoA + Glycochenodeoxycholate  (cytosol)